S-adenosylmethioninamine biosynthesis in Lepidothrix coronata

Class: Amine and polyamine biosynthesis. Proteins placed by automatic annotation (unreviewed entries).

Sub-pathway: S-adenosylmethioninamine from S-adenosyl-L-methionine
Step 1 of 1: adenosylmethionine decarboxylase (EC 4.1.1.50). Genes: AMD1 (A0A6J0IDC4)
  S-adenosyl-L-methionine + H(+) = S-adenosyl 3-(methylsulfanyl)propylamine + CO2 [RHEA:15981]
